A KEGG organism pathway
Organism: Macrococcoides bohemicum (Prokaryotes > Bacteria > Bacilli > Macrococcoides)
Derived from the reference map by orthology, which does not show that the pathway is active here.

Reaction sequence 1
Step 1: Acetyl-[acyl-carrier protein] + Malonyl-[acyl-carrier protein] => Acetoacetyl-[acp]. Acetyl-[acyl-carrier protein] + Malonyl-[acyl-carrier protein] <=> Acetoacetyl-[acp] + CO2 + Acyl-carrier protein (R04355, EC 2.3.1.179). Catalysed by 3-oxoacyl-[acyl-carrier-protein] synthase II: fabF (HT586_04375).
Step 2: Acetoacetyl-[acp] <=> (3R)-3-Hydroxybutanoyl-[acyl-carrier protein]. (3R)-3-Hydroxybutanoyl-[acyl-carrier protein] + NADP+ <=> Acetoacetyl-[acp] + NADPH + H+ (R04533, EC 1.1.1.100). Catalysed by 3-oxoacyl-[acyl-carrier protein] reductase: HT586_00570, HT586_03225, HT586_05375, fabG (HT586_05665), HT586_05955.
Step 3: (3R)-3-Hydroxybutanoyl-[acyl-carrier protein] <=> But-2-enoyl-[acyl-carrier protein]. (3R)-3-Hydroxybutanoyl-[acyl-carrier protein] <=> But-2-enoyl-[acyl-carrier protein] + H2O (R04428, EC 4.2.1.59). Catalysed by 3-hydroxyacyl-[acyl-carrier-protein] dehydratase: fabZ (HT586_10885).
Step 4: But-2-enoyl-[acyl-carrier protein] <=> Butyryl-[acp]. Butyryl-[acp] + NAD+ <=> But-2-enoyl-[acyl-carrier protein] + NADH + H+ (R04429, EC 1.3.1.9). Catalysed by enoyl-[acyl-carrier protein] reductase I: fabI (HT586_04490). Alternatively: Butyryl-[acp] + NADP+ <=> But-2-enoyl-[acyl-carrier protein] + NADPH + H+ (R04430, EC 1.3.1.10). Catalysed by enoyl-[acyl-carrier protein] reductase I: fabI.
Step 5: Butyryl-[acp] + Malonyl-[acyl-carrier protein] => 3-Oxohexanoyl-[acp]. Butyryl-[acp] + Malonyl-[acyl-carrier protein] <=> 3-Oxohexanoyl-[acp] + CO2 + Acyl-carrier protein (R04952, EC 2.3.1.179). Catalysed by 3-oxoacyl-[acyl-carrier-protein] synthase II: fabF.
Step 6: 3-Oxohexanoyl-[acp] <=> (3R)-3-Hydroxyhexanoyl-[acyl-carrier protein]. (3R)-3-Hydroxyhexanoyl-[acyl-carrier protein] + NADP+ <=> 3-Oxohexanoyl-[acp] + NADPH + H+ (R04953, EC 1.1.1.100). Catalysed by 3-oxoacyl-[acyl-carrier protein] reductase: HT586_00570, HT586_03225, HT586_05375, fabG, HT586_05955.
Step 7: (3R)-3-Hydroxyhexanoyl-[acyl-carrier protein] <=> trans-Hex-2-enoyl-[acp]. (3R)-3-Hydroxyhexanoyl-[acyl-carrier protein] <=> trans-Hex-2-enoyl-[acp] + H2O (R04954, EC 4.2.1.59). Catalysed by 3-hydroxyacyl-[acyl-carrier-protein] dehydratase: fabZ.
Step 8: trans-Hex-2-enoyl-[acp] <=> Hexanoyl-[acp]. Hexanoyl-[acp] + NAD+ <=> trans-Hex-2-enoyl-[acp] + NADH + H+ (R04955, EC 1.3.1.9). Catalysed by enoyl-[acyl-carrier protein] reductase I: fabI. Alternatively: Hexanoyl-[acp] + NADP+ <=> trans-Hex-2-enoyl-[acp] + NADPH + H+ (R04956, EC 1.3.1.10). Catalysed by enoyl-[acyl-carrier protein] reductase I: fabI.
Step 9: Hexanoyl-[acp] + Malonyl-[acyl-carrier protein] => 3-Oxooctanoyl-[acp]. Hexanoyl-[acp] + Malonyl-[acyl-carrier protein] <=> 3-Oxooctanoyl-[acp] + CO2 + Acyl-carrier protein (R04957, EC 2.3.1.179). Catalysed by 3-oxoacyl-[acyl-carrier-protein] synthase II: fabF.
Step 10: 3-Oxooctanoyl-[acp] <=> (3R)-3-Hydroxyoctanoyl-[acyl-carrier protein]. (3R)-3-Hydroxyoctanoyl-[acyl-carrier protein] + NADP+ <=> 3-Oxooctanoyl-[acp] + NADPH + H+ (R04536, EC 1.1.1.100). Catalysed by 3-oxoacyl-[acyl-carrier protein] reductase: HT586_00570, HT586_03225, HT586_05375, fabG, HT586_05955.
Step 11: (3R)-3-Hydroxyoctanoyl-[acyl-carrier protein] <=> trans-Oct-2-enoyl-[acp]. (3R)-3-Hydroxyoctanoyl-[acyl-carrier protein] <=> trans-Oct-2-enoyl-[acp] + H2O (R04537, EC 4.2.1.59). Catalysed by 3-hydroxyacyl-[acyl-carrier-protein] dehydratase: fabZ.
Step 12: trans-Oct-2-enoyl-[acp] <=> Octanoyl-[acp]. Octanoyl-[acp] + NAD+ <=> trans-Oct-2-enoyl-[acp] + NADH + H+ (R04958, EC 1.3.1.9). Catalysed by enoyl-[acyl-carrier protein] reductase I: fabI. Alternatively: Octanoyl-[acp] + NADP+ <=> trans-Oct-2-enoyl-[acp] + NADPH + H+ (R04959, EC 1.3.1.10). Catalysed by enoyl-[acyl-carrier protein] reductase I: fabI.
Step 13: Octanoyl-[acp] + Malonyl-[acyl-carrier protein] => 3-Oxodecanoyl-[acp]. Octanoyl-[acp] + Malonyl-[acyl-carrier protein] <=> 3-Oxodecanoyl-[acp] + CO2 + Acyl-carrier protein (R04960, EC 2.3.1.179). Catalysed by 3-oxoacyl-[acyl-carrier-protein] synthase II: fabF.
Step 14: 3-Oxodecanoyl-[acp] <=> (3R)-3-Hydroxydecanoyl-[acyl-carrier protein]. (3R)-3-Hydroxydecanoyl-[acyl-carrier protein] + NADP+ <=> 3-Oxodecanoyl-[acp] + NADPH (R04534, EC 1.1.1.100). Catalysed by 3-oxoacyl-[acyl-carrier protein] reductase: HT586_00570, HT586_03225, HT586_05375, fabG, HT586_05955.
Step 15: (3R)-3-Hydroxydecanoyl-[acyl-carrier protein] <=> trans-Dec-2-enoyl-[acp]. (3R)-3-Hydroxydecanoyl-[acyl-carrier protein] <=> trans-Dec-2-enoyl-[acp] + H2O (R04535, EC 4.2.1.59). Catalysed by 3-hydroxyacyl-[acyl-carrier-protein] dehydratase: fabZ.
Step 16: trans-Dec-2-enoyl-[acp] <=> Decanoyl-[acp]. Decanoyl-[acp] + NAD+ <=> trans-Dec-2-enoyl-[acp] + NADH + H+ (R04961, EC 1.3.1.9). Catalysed by enoyl-[acyl-carrier protein] reductase I: fabI. Alternatively: Decanoyl-[acp] + NADP+ <=> trans-Dec-2-enoyl-[acp] + NADPH + H+ (R04962, EC 1.3.1.10). Catalysed by enoyl-[acyl-carrier protein] reductase I: fabI.
Step 17: Decanoyl-[acp] + Malonyl-[acyl-carrier protein] => 3-Oxododecanoyl-[acp]. Decanoyl-[acp] + Malonyl-[acyl-carrier protein] <=> 3-Oxododecanoyl-[acp] + CO2 + Acyl-carrier protein (R04963, EC 2.3.1.179). Catalysed by 3-oxoacyl-[acyl-carrier-protein] synthase II: fabF.
Step 18: 3-Oxododecanoyl-[acp] <=> (3R)-3-Hydroxydodecanoyl-[acyl-carrier protein]. (3R)-3-Hydroxydodecanoyl-[acyl-carrier protein] + NADP+ <=> 3-Oxododecanoyl-[acp] + NADPH + H+ (R04964, EC 1.1.1.100). Catalysed by 3-oxoacyl-[acyl-carrier protein] reductase: HT586_00570, HT586_03225, HT586_05375, fabG, HT586_05955.
Step 19: (3R)-3-Hydroxydodecanoyl-[acyl-carrier protein] <=> trans-Dodec-2-enoyl-[acp]. (3R)-3-Hydroxydodecanoyl-[acyl-carrier protein] <=> trans-Dodec-2-enoyl-[acp] + H2O (R04965, EC 4.2.1.59). Catalysed by 3-hydroxyacyl-[acyl-carrier-protein] dehydratase: fabZ.
Step 20: trans-Dodec-2-enoyl-[acp] <=> Dodecanoyl-[acyl-carrier protein]. Dodecanoyl-[acyl-carrier protein] + NAD+ <=> trans-Dodec-2-enoyl-[acp] + NADH + H+ (R04724, EC 1.3.1.9). Catalysed by enoyl-[acyl-carrier protein] reductase I: fabI. Alternatively: Dodecanoyl-[acyl-carrier protein] + NADP+ <=> trans-Dodec-2-enoyl-[acp] + NADPH + H+ (R04725, EC 1.3.1.10). Catalysed by enoyl-[acyl-carrier protein] reductase I: fabI.
Step 21: Dodecanoyl-[acyl-carrier protein] + Malonyl-[acyl-carrier protein] => 3-Oxotetradecanoyl-[acp]. Dodecanoyl-[acyl-carrier protein] + Malonyl-[acyl-carrier protein] <=> 3-Oxotetradecanoyl-[acp] + CO2 + Acyl-carrier protein (R04726, EC 2.3.1.179). Catalysed by 3-oxoacyl-[acyl-carrier-protein] synthase II: fabF.
Step 22: 3-Oxotetradecanoyl-[acp] <=> (3R)-3-Hydroxytetradecanoyl-[acyl-carrier protein]. (3R)-3-Hydroxytetradecanoyl-[acyl-carrier protein] + NADP+ <=> 3-Oxotetradecanoyl-[acp] + NADPH + H+ (R04566, EC 1.1.1.100). Catalysed by 3-oxoacyl-[acyl-carrier protein] reductase: HT586_00570, HT586_03225, HT586_05375, fabG, HT586_05955.
Step 23: (3R)-3-Hydroxytetradecanoyl-[acyl-carrier protein] <=> trans-Tetradec-2-enoyl-[acp]. (3R)-3-Hydroxytetradecanoyl-[acyl-carrier protein] <=> trans-Tetradec-2-enoyl-[acp] + H2O (R04568, EC 4.2.1.59). Catalysed by 3-hydroxyacyl-[acyl-carrier-protein] dehydratase: fabZ.
Step 24: trans-Tetradec-2-enoyl-[acp] <=> Tetradecanoyl-[acp]. Tetradecanoyl-[acp] + NAD+ <=> trans-Tetradec-2-enoyl-[acp] + NADH + H+ (R04966, EC 1.3.1.9). Catalysed by enoyl-[acyl-carrier protein] reductase I: fabI. Alternatively: Tetradecanoyl-[acp] + NADP+ <=> trans-Tetradec-2-enoyl-[acp] + NADPH + H+ (R04967, EC 1.3.1.10). Catalysed by enoyl-[acyl-carrier protein] reductase I: fabI.
Step 25: Tetradecanoyl-[acp] + Malonyl-[acyl-carrier protein] => 3-Oxohexadecanoyl-[acp]. Tetradecanoyl-[acp] + Malonyl-[acyl-carrier protein] <=> 3-Oxohexadecanoyl-[acp] + CO2 + Acyl-carrier protein (R04968, EC 2.3.1.179). Catalysed by 3-oxoacyl-[acyl-carrier-protein] synthase II: fabF.
Step 26: 3-Oxohexadecanoyl-[acp] <=> (3R)-3-Hydroxypalmitoyl-[acyl-carrier protein]. (3R)-3-Hydroxypalmitoyl-[acyl-carrier protein] + NADP+ <=> 3-Oxohexadecanoyl-[acp] + NADPH + H+ (R04543, EC 1.1.1.100). Catalysed by 3-oxoacyl-[acyl-carrier protein] reductase: HT586_00570, HT586_03225, HT586_05375, fabG, HT586_05955.
Step 27: (3R)-3-Hydroxypalmitoyl-[acyl-carrier protein] <=> trans-Hexadec-2-enoyl-[acp]. (3R)-3-Hydroxypalmitoyl-[acyl-carrier protein] <=> trans-Hexadec-2-enoyl-[acp] + H2O (R04544, EC 4.2.1.59). Catalysed by 3-hydroxyacyl-[acyl-carrier-protein] dehydratase: fabZ.
Step 28: trans-Hexadec-2-enoyl-[acp] <=> Hexadecanoyl-[acp]. Hexadecanoyl-[acp] + NAD+ <=> trans-Hexadec-2-enoyl-[acp] + NADH + H+ (R04969, EC 1.3.1.9). Catalysed by enoyl-[acyl-carrier protein] reductase I: fabI. Alternatively: Hexadecanoyl-[acp] + NADP+ <=> trans-Hexadec-2-enoyl-[acp] + NADPH + H+ (R04970, EC 1.3.1.10). Catalysed by enoyl-[acyl-carrier protein] reductase I: fabI.

Reaction sequence 2 (genes listed for only part of it)
Step 1: Acetyl-CoA <=> Malonyl-CoA. ATP + Acetyl-CoA + HCO3- <=> ADP + Orthophosphate + Malonyl-CoA (R00742, EC 6.4.1.2). Catalysed by acetyl-CoA carboxylase, biotin carboxylase subunit: accC (HT586_07590); acetyl-CoA carboxylase carboxyl transferase subunit alpha: accA (HT586_08700); acetyl-CoA carboxylase carboxyl transferase subunit beta: HT586_08705; acetyl-CoA carboxylase biotin carboxyl carrier protein: accB (HT586_07595).
Step 2: Malonyl-CoA => Malonyl-[acyl-carrier protein]. Malonyl-CoA + Acyl-carrier protein <=> CoA + Malonyl-[acyl-carrier protein] (R01626, EC 2.3.1.39). Catalysed by [acyl-carrier-protein] S-malonyltransferase: fabD (HT586_05660).
Step 3: From the substrate of step 1: Acetyl-CoA => Acetyl-[acyl-carrier protein]. Reaction R01624. No gene is listed for this step.
Step 4: Acetyl-[acyl-carrier protein] + Malonyl-[acyl-carrier protein] => Acetoacetyl-[acp]. Reaction R04355 (fabF), as in step 1 of reaction sequence 1.
- Alternative to steps 3-4: Acetyl-CoA + Malonyl-[acyl-carrier protein] => Acetoacetyl-[acp]. Acetyl-CoA + Malonyl-[acyl-carrier protein] <=> Acetoacetyl-[acp] + CoA + CO2 (R10707, EC 2.3.1.180). Catalysed by 3-oxoacyl-[acyl-carrier-protein] synthase III: HT586_04370.

Further reactions
- Acyl-[acyl-carrier protein] + Malonyl-[acyl-carrier protein] => 3-Oxoacyl-[acyl-carrier protein]. Acyl-[acyl-carrier protein] + Malonyl-[acyl-carrier protein] <=> 3-Oxoacyl-[acyl-carrier protein] + CO2 + Acyl-carrier protein (R02768, EC 2.3.1.179). Catalysed by 3-oxoacyl-[acyl-carrier-protein] synthase II: fabF.
- 3-Oxoacyl-[acyl-carrier protein] <=> (3R)-3-Hydroxyacyl-[acyl-carrier protein]. (3R)-3-Hydroxyacyl-[acyl-carrier protein] + NADP+ <=> 3-Oxoacyl-[acyl-carrier protein] + NADPH + H+ (R02767, EC 1.1.1.100). Catalysed by 3-oxoacyl-[acyl-carrier protein] reductase: HT586_00570, HT586_03225, HT586_05375, fabG, HT586_05955.
- (3R)-3-Hydroxyacyl-[acyl-carrier protein] <=> trans-2,3-Dehydroacyl-[acyl-carrier protein]. (3R)-3-Hydroxyacyl-[acyl-carrier protein] <=> trans-2,3-Dehydroacyl-[acyl-carrier protein] + H2O (R10208, EC 4.2.1.59). Catalysed by 3-hydroxyacyl-[acyl-carrier-protein] dehydratase: fabZ.
- trans-2,3-Dehydroacyl-[acyl-carrier protein] <=> Acyl-[acyl-carrier protein]. Acyl-[acyl-carrier protein] + NAD+ <=> trans-2,3-Dehydroacyl-[acyl-carrier protein] + NADH + H+ (R01403, EC 1.3.1.9). Catalysed by enoyl-[acyl-carrier protein] reductase I: fabI.
- trans-2,3-Dehydroacyl-[acyl-carrier protein] <=> Acyl-[acyl-carrier protein]. Acyl-[acyl-carrier protein] + NADP+ <=> trans-2,3-Dehydroacyl-[acyl-carrier protein] + NADPH + H+ (R01404, EC 1.3.1.10). Catalysed by enoyl-[acyl-carrier protein] reductase I: fabI.
- Hexadecanoyl-[acp] + Malonyl-[acyl-carrier protein] => 3-Oxostearoyl-[acp]. Hexadecanoyl-[acp] + Malonyl-[acyl-carrier protein] <=> 3-Oxostearoyl-[acp] + Acyl-carrier protein + CO2 (R07762, EC 2.3.1.179). Catalysed by 3-oxoacyl-[acyl-carrier-protein] synthase II: fabF.
- 3-Oxostearoyl-[acp] <=> (3R)-3-Hydroxyoctadecanoyl-[acyl-carrier protein]. 3-Oxostearoyl-[acp] + NADPH + H+ <=> (3R)-3-Hydroxyoctadecanoyl-[acyl-carrier protein] + NADP+ (R07763, EC 1.1.1.100). Catalysed by 3-oxoacyl-[acyl-carrier protein] reductase: HT586_00570, HT586_03225, HT586_05375, fabG, HT586_05955.
- (3R)-3-Hydroxyoctadecanoyl-[acyl-carrier protein] <=> (2E)-Octadecenoyl-[acp]. (3R)-3-Hydroxyoctadecanoyl-[acyl-carrier protein] <=> (2E)-Octadecenoyl-[acp] + H2O (R07764, EC 2.3.1.-, 4.2.1.-). Catalysed by 3-hydroxyacyl-[acyl-carrier-protein] dehydratase: fabZ.
- (2E)-Octadecenoyl-[acp] <=> Octadecanoyl-[acyl-carrier protein]. (2E)-Octadecenoyl-[acp] + NADH + H+ <=> Octadecanoyl-[acyl-carrier protein] + NAD+ (R07765, EC 1.3.1.9). Catalysed by enoyl-[acyl-carrier protein] reductase I: fabI.

Other genes on the map
- HT586_05670: acyl carrier protein [K02078]

This pathway is Fatty acid biosynthesis - Macrococcoides bohemicum.
KEGG pathway mboe00061
Class: Metabolism > Lipid metabolism

Modules complete in this genome
- Fatty acid biosynthesis, initiation (M00082)
- Fatty acid biosynthesis, elongation (M00083)
